# Chloroalkane and chloroalkene degradation - Niallia taxi
KEGG pathway ntx00625
Organism: Niallia taxi (Prokaryotes > Bacteria > Bacilli > Niallia)
Projected from a reference pathway through KEGG orthologs, so not all of it need apply to this organism.
Class: Metabolism > Xenobiotics biodegradation and metabolism

[Reactions]
  Chloroacetaldehyde => Chloroacetic acid. Chloroacetaldehyde + NAD+ + H2O <=> Chloroacetic acid + NADH + H+ (R05286, EC 1.2.1.3). Catalysed by aldehyde dehydrogenase (NAD+): NQZ71_11640, NQZ71_20725.
  Chloroacetic acid => Glycolate. Chloroacetic acid + H2O <=> Glycolate + Hydrochloric acid (R05287, EC 3.8.1.2). Catalysed by 2-haloacid dehalogenase: NQZ71_01280.
  trans-3-Chloro-2-propene-1-ol => trans-3-Chloroallyl aldehyde. trans-3-Chloro-2-propene-1-ol + NAD+ <=> trans-3-Chloroallyl aldehyde + NADH + H+ (R05233, EC 1.1.1.1). Catalysed by S-(hydroxymethyl)glutathione dehydrogenase / alcohol dehydrogenase: NQZ71_13455, NQZ71_22490; acetaldehyde dehydrogenase / alcohol dehydrogenase: adhE (NQZ71_05055).
  trans-3-Chloroallyl aldehyde => trans-3-Chloroacrylic acid. trans-3-Chloroallyl aldehyde + H2O <=> trans-3-Chloroacrylic acid + 2 H+ (R05237, EC 1.2.1.3). Catalysed by aldehyde dehydrogenase (NAD+): NQZ71_11640, NQZ71_20725.
  cis-3-Chloro-2-propene-1-ol => cis-3-Chloroallyl aldehyde. cis-3-Chloro-2-propene-1-ol + NAD+ <=> cis-3-Chloroallyl aldehyde + NADH + H+ (R05234, EC 1.1.1.1). Catalysed by S-(hydroxymethyl)glutathione dehydrogenase / alcohol dehydrogenase: NQZ71_13455, NQZ71_22490; acetaldehyde dehydrogenase / alcohol dehydrogenase: adhE.
  cis-3-Chloroallyl aldehyde => cis-3-Chloroacrylic acid. cis-3-Chloroallyl aldehyde + H2O <=> cis-3-Chloroacrylic acid + 2 H+ (R05238, EC 1.2.1.3). Catalysed by aldehyde dehydrogenase (NAD+): NQZ71_11640, NQZ71_20725.

[Compounds on the reference map, across all species]
CO2; Acetyl-CoA; Glyoxylate; Formate; Formaldehyde; Acetaldehyde; Glycolate; Oxalate; 3-Oxopropanoate; CO; Ethylene glycol; Acetylene; Dichloromethane; Ethylene; Ethylene oxide; trans-1,3-Dichloropropene; cis-1,3-Dichloropropene; trans-3-Chloro-2-propene-1-ol; cis-3-Chloro-2-propene-1-ol; trans-3-Chloroallyl aldehyde; trans-3-Chloroacrylic acid; cis-3-Chloroacrylic acid; 1,2-Dichloroethane; 2-Chloroethanol; Chloroacetaldehyde; Chloroacetic acid; Tetrachloroethene; Trichloroethene; trans-1,2-Dichloroethene; cis-1,2-Dichloroethene; Vinyl chloride; Trichloroethanol; TCE epoxide; Dichloroacetate; Trichloroacetate; Chloral; cis-3-Chloroallyl aldehyde; 1,1,1-Trichloroethane; 1,1-Dichloroethane; Chloroethane; Chloroethylene oxide; 2-Hydroxyethyl-CoM; 2-Chloro-2-hydroxyethyl-CoM

[Related pathways]
  Pyruvate metabolism; Glyoxylate and dicarboxylate metabolism; Methane metabolism
